# RNA biosynthesis > organelle machinery > RNA polymerase activities > plastid-encoded RNA polymerase (PEP) complex > essential co-factor components > component PAP7/TAC14

Organism: Tarenaya hassleriana
Source: MapMan bin assignment (PLAZA 5.0)

Genes assigned to this bin (1):
- THA.LOC104811881

Identifier: 15.6.1.2.2.7
Parent bin: RNA biosynthesis > organelle machinery > RNA polymerase activities > plastid-encoded RNA polymerase (PEP) complex > essential co-factor components
